Organism: Elaeis guineensis
Source: MapMan bin assignment (PLAZA 5.0)

Genes assigned to this bin (1):
- p5.00_sc00021_p0034

MapMan bin: DNA damage response > DNA repair polymerase activities > DNA polymerase zeta heterodimer > catalytic subunit REV3
Identifier: 14.2.6.1
Parent bin: DNA damage response > DNA repair polymerase activities > DNA polymerase zeta heterodimer
